candesartan pharmacodynamics pathway
Chinchilla lanigera, Rat Genome Database Pathway Ontology annotations

The pathway of candesartan-target interaction and of the biochemical or physiological responses to drug. The drug is an antagonist of the angiotensin II receptor type 1. Genetic variations can cause differences in the response of the organism to the drug.

Identifier: PW:0002130
Parent terms: is a candesartan drug pathway
Evidence codes: ISO sequence orthology

Genes annotated directly (3):
- Agt (angiotensinogen): ISO from SMPDB
- Agtr1 (angiotensin II receptor type 1): ISO from SMPDB
- Ren (renin): ISO from SMPDB
